One subsystem of KBase model GCF_000265525.1, a genome-scale metabolic model of Thermococcus cleftensis: 9 reactions and 2 genes.
The model file names no subsystems; reactions are grouped by the subsystem or pathway that their identifiers have in BiGG, VMH, KEGG or MetaCyc, so a group may be only a fragment of its pathway.

1. Methylmalonyl-CoA epimerase, EC 5.1.99.1
   L-methylmalonyl-CoA <-> D-methylmalonyl-CoA  (cytosol)
   Genes: mce [CL1_RS08330]

2. (R)-Methylmalonyl-CoA CoA-carbonylmutase, EC 5.4.99.2
   L-methylmalonyl-CoA <-> Succinyl-CoA  (cytosol)
   Genes: CL1_RS08130

3. (S)-3-Hydroxy-3-methylglutaryl-CoA hydro-lyase (trans-3-methylglutaconyl-CoA-forming), EC 4.2.1.18
   HMG-CoA -> H2O + 3-Methylglutaconyl-CoA  (cytosol)

4. 3-Methylcrotonoyl-CoA:carbon-dioxide ligase (ADP-forming), EC 6.4.1.4
   ADP + Phosphate + H+ + 3-Methylglutaconyl-CoA -> ATP + H2CO3 + Dimethylacryloyl-CoA  (cytosol)

5. L-leucine:NAD+ oxidoreductase(deaminating), EC 1.4.1.9
   NADH + NH3 + H+ + 4MOP -> H2O + NAD + L-Leucine  (cytosol)

6. acetyl-CoA:propanoyl-CoA 2-C-acetyltransferase, EC 2.3.1.16, 2.3.1.9
   Acetyl-CoA + Propionyl-CoA -> CoA + 2-Methylacetoacetyl-CoA  (cytosol)

7. (2S,3S)-3-hydroxy-2-methylbutanoyl-CoA:NAD+ oxidoreductase, EC 1.1.1.178, 1.1.1.35
   NADH + H+ + 2-Methylacetoacetyl-CoA -> NAD + 2-methyl-3-hydroxy-butyryl-CoA  (cytosol)

8. (2S,3S)-3-Hydroxy-2-methylbutanoyl-CoA hydro-liase, EC 4.2.1.17
   2-methyl-3-hydroxy-butyryl-CoA -> H2O + Tiglyl-CoA  (cytosol)

9. L-Valine:NAD+ oxidoreductase(deaminating), EC 1.4.1.-, 1.4.1.23, 1.4.1.9
   NADH + NH3 + H+ + 3-Methyl-2-oxobutanoate -> H2O + NAD + L-Valine  (cytosol)

Subsystem: Valine, leucine and isoleucine degradation